A KEGG organism pathway
Organism: Paenibacillus sp. JDR-2 (Prokaryotes > Bacteria > Bacilli > Paenibacillus)
Projected from a reference pathway through KEGG orthologs, so not all of it need apply to this organism.

## Reaction sequence 1
Step 1: 5-Phospho-alpha-D-ribose 1-diphosphate <=> 1-(5-Phospho-D-ribosyl)-ATP. 1-(5-Phospho-D-ribosyl)-ATP + Diphosphate <=> ATP + 5-Phospho-alpha-D-ribose 1-diphosphate (R01071, EC 2.4.2.17). Catalysed by ATP phosphoribosyltransferase: Pjdr2_0160; ATP phosphoribosyltransferase regulatory subunit: Pjdr2_0159.
Step 2: 1-(5-Phospho-D-ribosyl)-ATP => Phosphoribosyl-AMP. 1-(5-Phospho-D-ribosyl)-ATP + H2O <=> Phosphoribosyl-AMP + Diphosphate (R04035, EC 3.6.1.31). Catalysed by phosphoribosyl-AMP cyclohydrolase / phosphoribosyl-ATP pyrophosphohydrolase: Pjdr2_0165.
Step 3: Phosphoribosyl-AMP => 5-(5-Phospho-D-ribosylaminoformimino)-1-(5-phosphoribosyl)-imidazole-4-carboxamide. Phosphoribosyl-AMP + H2O <=> 5-(5-Phospho-D-ribosylaminoformimino)-1-(5-phosphoribosyl)-imidazole-4-carboxamide (R04037, EC 3.5.4.19). Catalysed by phosphoribosyl-AMP cyclohydrolase / phosphoribosyl-ATP pyrophosphohydrolase: Pjdr2_0165.
Step 4: 5-(5-Phospho-D-ribosylaminoformimino)-1-(5-phosphoribosyl)-imidazole-4-carboxamide <=> N-(5'-Phospho-D-1'-ribulosylformimino)-5-amino-1-(5''-phospho-D-ribosyl)-4-imidazolecarboxamide (R04640, EC 5.3.1.16). Catalysed by phosphoribosylformimino-5-aminoimidazole carboxamide ribotide isomerase: Pjdr2_0754.
Step 5: N-(5'-Phospho-D-1'-ribulosylformimino)-5-amino-1-(5''-phospho-D-ribosyl)-4-imidazolecarboxamide => D-erythro-1-(Imidazol-4-yl)glycerol 3-phosphate. N-(5'-Phospho-D-1'-ribulosylformimino)-5-amino-1-(5''-phospho-D-ribosyl)-4-imidazolecarboxamide + L-Glutamine <=> D-erythro-1-(Imidazol-4-yl)glycerol 3-phosphate + 1-(5'-Phosphoribosyl)-5-amino-4-imidazolecarboxamide + L-Glutamate (R04558, EC 4.3.2.10). Catalysed by imidazole glycerol-phosphate synthase subunit HisF: Pjdr2_0164; imidazole glycerol-phosphate synthase subunit HisH: Pjdr2_0163.
Step 6: D-erythro-1-(Imidazol-4-yl)glycerol 3-phosphate => 3-(Imidazol-4-yl)-2-oxopropyl phosphate. D-erythro-1-(Imidazol-4-yl)glycerol 3-phosphate <=> 3-(Imidazol-4-yl)-2-oxopropyl phosphate + H2O (R03457, EC 4.2.1.19). Catalysed by imidazoleglycerol-phosphate dehydratase: Pjdr2_0162.
Step 7: 3-(Imidazol-4-yl)-2-oxopropyl phosphate <=> L-Histidinol phosphate. L-Histidinol phosphate + 2-Oxoglutarate <=> 3-(Imidazol-4-yl)-2-oxopropyl phosphate + L-Glutamate (R03243, EC 2.6.1.9). Catalysed by histidinol-phosphate aminotransferase: Pjdr2_2423, Pjdr2_5865.
Step 8: L-Histidinol phosphate => L-Histidinol. L-Histidinol phosphate + H2O <=> L-Histidinol + Orthophosphate (R03013, EC 3.1.3.15). Catalysed by histidinol-phosphatase (PHP family): Pjdr2_4804, Pjdr2_0166.
Step 9: L-Histidinol => L-Histidinal. L-Histidinol + NAD+ <=> L-Histidinal + NADH + H+ (R03012, EC 1.1.1.23). Catalysed by histidinol dehydrogenase: Pjdr2_0161.
Step 10: L-Histidinal => L-Histidine. L-Histidinal + H2O + NAD+ <=> L-Histidine + NADH + H+ (R01163, EC 1.1.1.23). Catalysed by histidinol dehydrogenase: Pjdr2_0161.

## Further reactions
Imidazole-4-acetaldehyde => Imidazole-4-acetate. Imidazole-4-acetaldehyde + NAD+ + H2O <=> Imidazole-4-acetate + NADH + H+ (R04065, EC 1.2.1.3). Catalysed by aldehyde dehydrogenase (NAD+): Pjdr2_5985.
N-Methylhistamine => Methylimidazole acetaldehyde. N-Methylhistamine + H2O + Oxygen <=> Methylimidazole acetaldehyde + Ammonia + Hydrogen peroxide (R04674, EC 1.4.3.4). Catalysed by monoamine oxidase: Pjdr2_3197, Pjdr2_5155.

## Compounds on the reference map, across all species
L-Glutamate; 2-Oxoglutarate; L-Aspartate; 5-Phospho-alpha-D-ribose 1-diphosphate; L-Histidine; Carnosine; Histamine; N-Formimino-L-glutamate; Urocanate; L-Histidinol; N-Formyl-L-aspartate; N-Formyl-L-glutamate; L-Histidinol phosphate; N(pi)-Methyl-L-histidine; beta-Alanyl-N(pi)-methyl-L-histidine; 3-(Imidazol-4-yl)-2-oxopropyl phosphate; L-Histidinal; 1-(5-Phospho-D-ribosyl)-ATP; Phosphoribosyl-AMP; Imidazole-4-acetate; Imidazol-5-yl-pyruvate; N-Formimino-L-aspartate; 4-Imidazolone-5-propanoate; 1-(5-Phosphoribosyl)imidazole-4-acetate; D-erythro-1-(Imidazol-4-yl)glycerol 3-phosphate; 1-(5'-Phosphoribosyl)-5-amino-4-imidazolecarboxamide; 5-(5-Phospho-D-ribosylaminoformimino)-1-(5-phosphoribosyl)-imidazole-4-carboxamide; N-(5'-Phospho-D-1'-ribulosylformimino)-5-amino-1-(5''-phospho-D-ribosyl)-4-imidazolecarboxamide; N-Methylhistamine; Imidazole-4-acetaldehyde; (1-Ribosylimidazole)-4-acetate; 4-Imidazolone-5-acetate; 4-(beta-Acetylaminoethyl)imidazole; Hydantoin-5-propionate; Imidazole lactate; Ergothioneine; Thiourocanic acid; 4-Oxoglutaramate; Hercynine; Methylimidazole acetaldehyde; Methylimidazoleacetic acid; N-Carbamyl-L-glutamate; Isoglutamine; Formylisoglutamine; Dihydrourocanate; S-(Hercyn-2-yl)-L-cysteine S-oxide; gamma-L-Glutamyl-S-(hercyn-2-yl)-L-cysteine S-oxide

This pathway is Histidine metabolism - Paenibacillus sp. JDR-2.
KEGG pathway pjd00340
Class: Metabolism > Amino acid metabolism

## Modules complete in this genome
Histidine biosynthesis, PRPP => histidine (M00026)

## Related pathways
Pentose phosphate pathway; Purine metabolism; Alanine, aspartate and glutamate metabolism
